Polyamine metabolism > putrescine biosynthesis > plastidial/nuclear pathway > arginine decarboxylase
Coffea canephora, MapMan bin assignment (PLAZA 5.0)

Identifier: 8.1.1.1
Parent bin: Polyamine metabolism > putrescine biosynthesis > plastidial/nuclear pathway

Genes assigned to this bin (1):
- Cc02_g16860
